A KEGG organism pathway
Organism: Pseudanabaenococcus habilitatus (Prokaryotes > Bacteria > Cyanobacteriota > Pseudanabaenococcus)
The steps and any description are KEGG's general ones. This genome's genes are matched to them by orthology.

## Genes
* Syn7502_01905: allophycocyanin alpha subunit apoprotein [K02092]
* Syn7502_01906: allophycocyanin beta subunit apoprotein [K02093]
* Syn7502_01907: phycobilisome core linker protein [K02094]
* Syn7502_02098: allophycocyanin alpha-B subunit apoprotein [K02095]
* Syn7502_00218: phycobilisome core-membrane linker protein [K02096]
* Syn7502_03485: allophycocyanin beta-18 subunit apoprotein [K02097]
* Syn7502_03295: phycocyanin, alpha subunit [K02284]
* Syn7502_03294: phycocyanin, beta subunit [K02285]
* Syn7502_03296: Phycobilisome Linker polypeptide/CpcD/allophycocyanin linker domain protein [K02286]
* Syn7502_03297: Phycobilisome Linker polypeptide/CpcD/allophycocyanin linker domain protein [K02286]
* Syn7502_03298: CpcD/allophycocyanin linker domain protein [K02287]
* Syn7502_03299: HEAT repeat-containing protein [K02288; EC 4.4.1.32]
* Syn7502_03300: hypothetical protein [K02289; EC 4.4.1.32]
* Syn7502_03301: Phycobilisome Linker polypeptide [K02290]
* Syn7502_03302: Phycobilisome Linker polypeptide [K02290]
* Syn7502_03303: Phycobilisome Linker polypeptide [K02290]

The pathway described above: Photosynthesis - antenna proteins - Pseudanabaenococcus habilitatus
KEGG pathway synp00196
Class: Metabolism > Energy metabolism
